Methylglyoxal degradation in Hydrogenovibrio thermophilus

Class: Secondary metabolite metabolism. Proteins placed by automatic annotation (unreviewed entries).

Sub-pathway: (R)-lactate from methylglyoxal
Step 1 of 2: lactoylglutathione lyase (EC 4.4.1.5). Genes: gloA (EPV75_08250, A0A410H3Z5)
  (R)-S-lactoylglutathione = methylglyoxal + glutathione [RHEA:19069]
Step 2 of 2: hydroxyacylglutathione hydrolase (EC 3.1.2.6). Genes: gloB (EPV75_05165, A0A410H2G5)
  an S-(2-hydroxyacyl)glutathione + H2O = a 2-hydroxy carboxylate + glutathione + H(+) [RHEA:21864]
